Pathway: Pyrimidine metabolism - Yoonia vestfoldensis
KEGG pathway lvs00240
Organism: Yoonia vestfoldensis (Prokaryotes > Bacteria > Alphaproteobacteria > Yoonia)
Derived from the reference map by orthology, which does not show that the pathway is active here.
Class: Metabolism > Nucleotide metabolism

## Pyrimidine degradation, uracil => beta-alanine, thymine => 3-aminoisobutanoate (module M00046, complete in this genome)
1) Uracil <=> 5,6-Dihydrouracil. 5,6-Dihydrouracil + NAD+ <=> Uracil + NADH + H+ (R00977, EC 1.3.1.1). Catalysed by dihydropyrimidine dehydrogenase (NAD+) subunit PreT: gltD (LOKVESSMR4R_03346); dihydropyrimidine dehydrogenase (NAD+) subunit PreA: preA (LOKVESSMR4R_03345).
2) 5,6-Dihydrouracil <=> 3-Ureidopropionate. 5,6-Dihydrouracil + H2O <=> 3-Ureidopropionate (R02269, EC 3.5.2.2). Catalysed by dihydropyrimidinase: dht (LOKVESSMR4R_03340).
3) 3-Ureidopropionate => beta-Alanine. 3-Ureidopropionate + H2O <=> beta-Alanine + CO2 + Ammonia (R00905, EC 3.5.1.6). Catalysed by beta-ureidopropionase / N-carbamoyl-L-amino-acid hydrolase: amaB (LOKVESSMR4R_03342).
4) New starting compound: Thymine <=> (R)-5,6-Dihydrothymine. (R)-5,6-Dihydrothymine + NAD+ <=> Thymine + NADH + H+ (R11026, EC 1.3.1.1). Catalysed by dihydropyrimidine dehydrogenase (NAD+) subunit PreT: gltD; dihydropyrimidine dehydrogenase (NAD+) subunit PreA: preA.
5) (R)-5,6-Dihydrothymine <=> (R)-3-Ureidoisobutyrate. (R)-5,6-Dihydrothymine + H2O <=> (R)-3-Ureidoisobutyrate (R03055, EC 3.5.2.2). Catalysed by dihydropyrimidinase: dht.
6) (R)-3-Ureidoisobutyrate => (R)-3-Amino-2-methylpropanoate. (R)-3-Ureidoisobutyrate + H2O <=> (R)-3-Amino-2-methylpropanoate + CO2 + Ammonia (R04666, EC 3.5.1.6). Catalysed by beta-ureidopropionase / N-carbamoyl-L-amino-acid hydrolase: amaB.

## Pyrimidine ribonucleotide biosynthesis, UMP => UDP/UTP,CDP/CTP (module M00052, complete in this genome)
1) UMP <=> UDP. ATP + UMP <=> ADP + UDP (R00158, EC 2.7.4.22). Catalysed by uridylate kinase: pyrH (LOKVESSMR4R_01399).
2) UDP <=> UTP. ATP + UDP <=> ADP + UTP (R00156, EC 2.7.4.6). Catalysed by nucleoside-diphosphate kinase: ndk (LOKVESSMR4R_01614).
3) UTP => CTP. ATP + UTP + Ammonia <=> ADP + Orthophosphate + CTP (R00571, EC 6.3.4.2). Catalysed by CTP synthase: pyrG (LOKVESSMR4R_00914). Alternatively: ATP + UTP + L-Glutamine + H2O <=> ADP + Orthophosphate + CTP + L-Glutamate (R00573, EC 6.3.4.2). Catalysed by CTP synthase: pyrG.
4) CTP <=> CDP. ATP + CDP <=> ADP + CTP (R00570, EC 2.7.4.6). Catalysed by nucleoside-diphosphate kinase: ndk.

## De novo pyrimidine biosynthesis, glutamine (+ PRPP) => UMP (module M00051, partly present)
1) L-Glutamine => Carbamoyl phosphate. 2 ATP + L-Glutamine + HCO3- + H2O <=> 2 ADP + Orthophosphate + L-Glutamate + Carbamoyl phosphate (R00575, EC 6.3.5.5). Catalysed by carbamoyl-phosphate synthase large subunit: carB (LOKVESSMR4R_00464); carbamoyl-phosphate synthase small subunit: carA (LOKVESSMR4R_01048).
2) Carbamoyl phosphate => N-Carbamoyl-L-aspartate. Carbamoyl phosphate + L-Aspartate <=> Orthophosphate + N-Carbamoyl-L-aspartate (R01397, EC 2.1.3.2). Catalysed by aspartate carbamoyltransferase catalytic subunit: pyrB (LOKVESSMR4R_02856).
3) N-Carbamoyl-L-aspartate <=> (S)-Dihydroorotate. (S)-Dihydroorotate + H2O <=> N-Carbamoyl-L-aspartate (R01993, EC 3.5.2.3). Catalysed by dihydroorotase: pyrC (LOKVESSMR4R_01152), pyrC (LOKVESSMR4R_02858).
4) (S)-Dihydroorotate <=> Orotate. (S)-Dihydroorotate + Quinone <=> Orotate + Hydroquinone (R01868, EC 1.3.5.2). Catalysed by dihydroorotate dehydrogenase: pyrD (LOKVESSMR4R_00517).
5) Orotate + 5-Phospho-alpha-D-ribose 1-diphosphate <=> Orotidine 5'-phosphate. Orotidine 5'-phosphate + Diphosphate <=> Orotate + 5-Phospho-alpha-D-ribose 1-diphosphate (R01870, EC 2.4.2.10). Catalysed by orotate phosphoribosyltransferase: pyrE (LOKVESSMR4R_01151).
6) Orotidine 5'-phosphate => UMP. Orotidine 5'-phosphate <=> UMP + CO2 (R00965, EC 4.1.1.23). Catalysed by orotidine-5'-phosphate decarboxylase: pyrF (LOKVESSMR4R_03277).

## Pyrimidine deoxyribonucleotide biosynthesis, UDP => dTTP (module M00938, partly present)
1) UDP => dUDP. dUDP + Thioredoxin disulfide + H2O <=> Thioredoxin + UDP (R02018, EC 1.17.4.1). Catalysed by ribonucleoside-diphosphate reductase alpha chain: nrdZ (LOKVESSMR4R_00607), nrdJ (LOKVESSMR4R_01264).
2) dUDP <=> dUTP. ATP + dUDP <=> ADP + dUTP (R02331, EC 2.7.4.6). Catalysed by nucleoside-diphosphate kinase: ndk.
3) dUTP => dUMP. dUTP + H2O <=> dUMP + Diphosphate (R02100, EC 3.6.1.23). Catalysed by dUTP diphosphatase: dut (LOKVESSMR4R_02754).
4) dUMP => dTMP. 5,10-Methylenetetrahydrofolate + dUMP + NADPH + H+ <=> Tetrahydrofolate + dTMP + NADP+ (R06613, EC 2.1.1.148). Catalysed by thymidylate synthase (FAD): thyX (LOKVESSMR4R_00889).
5) dTMP => dTDP. ATP + dTMP <=> ADP + dTDP (R02094, EC 2.7.4.9). Catalysed by dTMP kinase: tmk (LOKVESSMR4R_01936).
6) dTDP <=> dTTP. ATP + dTDP <=> ADP + dTTP (R02093, EC 2.7.4.6). Catalysed by nucleoside-diphosphate kinase: ndk.

## Deoxyribonucleotide biosynthesis, ADP/GDP/CDP/UDP => dATP/dGTP/dCTP/dUTP (module M00053, partly present)
1) ADP => dADP. dADP + Thioredoxin disulfide + H2O <=> Thioredoxin + ADP (R02017, EC 1.17.4.1). Catalysed by ribonucleoside-diphosphate reductase alpha chain: nrdZ, nrdJ.
2) dADP => dATP. ATP + dADP <=> ADP + dATP (R01137, EC 2.7.4.6). Catalysed by nucleoside-diphosphate kinase: ndk.
3) New starting compound: GDP => dGDP. dGDP + Thioredoxin disulfide + H2O <=> GDP + Thioredoxin (R02019, EC 1.17.4.1). Catalysed by ribonucleoside-diphosphate reductase alpha chain: nrdZ, nrdJ.
4) dGDP => dGTP. ATP + dGDP <=> ADP + dGTP (R01857, EC 2.7.4.6). Catalysed by nucleoside-diphosphate kinase: ndk.
5) New starting compound: CDP => dCDP. dCDP + Thioredoxin disulfide + H2O <=> Thioredoxin + CDP (R02024, EC 1.17.4.1). Catalysed by ribonucleoside-diphosphate reductase alpha chain: nrdZ, nrdJ.
6) dCDP <=> dCTP. ATP + dCDP <=> ADP + dCTP (R02326, EC 2.7.4.6). Catalysed by nucleoside-diphosphate kinase: ndk.
7) New starting compound: UDP => dUDP. Reaction R02018 (nrdZ, nrdJ), as in step 1 of module M00938.
8) dUDP <=> dUTP. Reaction R02331 (ndk), as in step 2 of module M00938.

## Further reactions
  Uracil => (Z)-3-Ureidoacrylate peracid. Uracil + Reduced FMN + Oxygen <=> (Z)-3-Ureidoacrylate peracid + FMN (R09936, EC 1.14.99.46). Catalysed by pyrimidine oxygenase: rutA (LOKVESSMR4R_02448); flavin reductase: rutF (LOKVESSMR4R_02451).
  3-Oxopropanoate => 3-Hydroxypropanoate. 3-Hydroxypropanoate + NADP+ <=> 3-Oxopropanoate + NADPH + H+ (R09289, EC 1.1.1.-). Catalysed by 3-hydroxypropanoate dehydrogenase: rutE (LOKVESSMR4R_02440).
  Uracil => UMP. UMP + Diphosphate <=> Uracil + 5-Phospho-alpha-D-ribose 1-diphosphate (R00966, EC 2.4.2.9). Catalysed by uracil phosphoribosyltransferase: upp (LOKVESSMR4R_00504).
  UMP => Uridine. UMP + H2O <=> Uridine + Orthophosphate (R00963, EC 3.1.3.5). Catalysed by 5'/3'-nucleotidase: surE (LOKVESSMR4R_01143); 5'-nucleotidase / UDP-sugar diphosphatase: yfkN (LOKVESSMR4R_00519).
  Uracil <=> Pseudouridine 5'-phosphate. Uracil + D-Ribose 5-phosphate <=> Pseudouridine 5'-phosphate + H2O (R01055, EC 4.2.1.70). Catalysed by pseudouridylate synthase: psuG (LOKVESSMR4R_01494).
  dUMP => dUDP. ATP + dUMP <=> ADP + dUDP (R02098, EC 2.7.4.9). Catalysed by dTMP kinase: tmk.
  dUMP => Deoxyuridine. dUMP + H2O <=> Deoxyuridine + Orthophosphate (R02102, EC 3.1.3.5, 3.1.3.89). Catalysed by 5'/3'-nucleotidase: surE; 5'-nucleotidase: LOKVESSMR4R_03493; 5'-nucleotidase / UDP-sugar diphosphatase: yfkN.
  Deoxyuridine => dUMP. ATP + Deoxyuridine <=> ADP + dUMP (R02099, EC 2.7.1.21). Catalysed by thymidine kinase: tdk (LOKVESSMR4R_00461).
  Deoxyuridine <=> Uracil. Deoxyuridine + Orthophosphate <=> Uracil + 2-Deoxy-D-ribose 1-phosphate (R02484, EC 2.4.2.4). Catalysed by thymidine phosphorylase: deoA (LOKVESSMR4R_00501).
  dTMP => Thymidine. dTMP + H2O <=> Thymidine + Orthophosphate (R01569, EC 3.1.3.5, 3.1.3.89). Catalysed by 5'/3'-nucleotidase: surE; 5'-nucleotidase: LOKVESSMR4R_03493; 5'-nucleotidase / UDP-sugar diphosphatase: yfkN.
  Thymidine => dTMP. ATP + Thymidine <=> ADP + dTMP (R01567, EC 2.7.1.21). Catalysed by thymidine kinase: tdk.
  Thymidine <=> Thymine + 2-Deoxy-D-ribose 1-phosphate. Thymidine + Orthophosphate <=> Thymine + 2-Deoxy-D-ribose 1-phosphate (R01570, EC 2.4.2.4). Catalysed by thymidine phosphorylase: deoA.
  dTTP => dTMP. dTTP + H2O <=> dTMP + Diphosphate (R11323, EC 3.6.1.9, 3.6.1.-). Catalysed by nucleoside triphosphate diphosphatase: mazG (LOKVESSMR4R_01633); nucleoside triphosphate pyrophosphatase: yhdE (LOKVESSMR4R_00879), yceF (LOKVESSMR4R_03577).
  UTP => UMP. UTP + H2O <=> UMP + Diphosphate (R00662, EC 3.6.1.9, 3.6.1.-). Catalysed by nucleoside triphosphate diphosphatase: mazG; nucleoside triphosphate pyrophosphatase: yhdE, yceF.
  CTP => CMP. CTP + H2O <=> CMP + Diphosphate (R00515, EC 3.6.1.9, 3.6.1.-). Catalysed by nucleoside triphosphate diphosphatase: mazG; nucleoside triphosphate pyrophosphatase: yhdE, yceF.
  CMP => Cytidine. CMP + H2O <=> Cytidine + Orthophosphate (R00511, EC 3.1.3.5). Catalysed by 5'/3'-nucleotidase: surE; 5'-nucleotidase / UDP-sugar diphosphatase: yfkN.
  CMP <=> CDP. ATP + CMP <=> ADP + CDP (R00512, EC 2.7.4.25). Catalysed by CMP/dCMP kinase: cmk (LOKVESSMR4R_02217).
  dCMP => Deoxycytidine. dCMP + H2O <=> Deoxycytidine + Orthophosphate (R01664, EC 3.1.3.5, 3.1.3.89). Catalysed by 5'/3'-nucleotidase: surE; 5'-nucleotidase: LOKVESSMR4R_03493; 5'-nucleotidase / UDP-sugar diphosphatase: yfkN.
  dCMP <=> dCDP. ATP + dCMP <=> ADP + dCDP (R01665, EC 2.7.4.25). Catalysed by CMP/dCMP kinase: cmk.
  2'-Deoxy-5-hydroxymethylcytidine-5'-diphosphate => 2'-Deoxy-5-hydroxymethylcytidine-5'-triphosphate. 2'-Deoxy-5-hydroxymethylcytidine-5'-diphosphate + ATP <=> 2'-Deoxy-5-hydroxymethylcytidine-5'-triphosphate + ADP (R00139, EC 2.7.4.6). Catalysed by nucleoside-diphosphate kinase: ndk.
  Deoxycytidine => Deoxyuridine. Deoxycytidine + H2O <=> Deoxyuridine + Ammonia (R02485, EC 3.5.4.5). Catalysed by cytidine deaminase: cdd (LOKVESSMR4R_00500).
  dCTP => dUTP. dCTP + H2O <=> dUTP + Ammonia (R02325, EC 3.5.4.13). Catalysed by dCTP deaminase: LOKVESSMR4R_01647.
  Cytidine => Uridine. Cytidine + H2O <=> Uridine + Ammonia (R01878, EC 3.5.4.5). Catalysed by cytidine deaminase: cdd.
  2',3'-Cyclic UMP => 3'-UMP. 2',3'-Cyclic UMP + H2O <=> 3'-UMP (R03538, EC 3.1.4.16). Catalysed by 2',3'-cyclic-nucleotide 2'-phosphodiesterase / 3'-nucleotidase: yfkN (LOKVESSMR4R_00738); 2',3'-cyclic-nucleotide 2'-phosphodiesterase: LOKVESSMR4R_02144.
  3'-UMP => Uridine. 3'-UMP + H2O <=> Uridine + Orthophosphate (R01877, EC 3.1.3.6). Catalysed by 2',3'-cyclic-nucleotide 2'-phosphodiesterase / 3'-nucleotidase: yfkN; 5'/3'-nucleotidase: surE.
  2',3'-Cyclic CMP => 3'-CMP. 2',3'-Cyclic CMP + H2O <=> 3'-CMP (R03929, EC 3.1.4.16). Catalysed by 2',3'-cyclic-nucleotide 2'-phosphodiesterase / 3'-nucleotidase: yfkN; 2',3'-cyclic-nucleotide 2'-phosphodiesterase: LOKVESSMR4R_02144.
  3'-CMP => Cytidine. 3'-CMP + H2O <=> Cytidine + Orthophosphate (R02370, EC 3.1.3.6). Catalysed by 2',3'-cyclic-nucleotide 2'-phosphodiesterase / 3'-nucleotidase: yfkN; 5'/3'-nucleotidase: surE.

## Modules complete in this genome
  Pyrimidine degradation, uracil => beta-alanine, thymine => 3-aminoisobutanoate (M00046)
  Pyrimidine ribonucleotide biosynthesis, UMP => UDP/UTP,CDP/CTP (M00052)
